# O-Antigen nucleotide sugar biosynthesis - Noviherbaspirillum sp. UKPF54
KEGG pathway nok00541
Organism: Noviherbaspirillum sp. UKPF54 (Prokaryotes > Bacteria > Betaproteobacteria > Noviherbaspirillum)
The steps and any description are KEGG's general ones. This genome's genes are matched to them by orthology.
Class: Metabolism > Glycan biosynthesis and metabolism

## UDP-GalNAcA biosynthesis, UDP-GlcNAc => UDP-GalNAcA (module M01036, complete in this genome)
(1) UDP-N-acetyl-alpha-D-glucosamine => UDP-N-acetyl-2-amino-2-deoxy-D-glucuronate. UDP-N-acetyl-alpha-D-glucosamine + 2 NAD+ + H2O <=> UDP-N-acetyl-2-amino-2-deoxy-D-glucuronate + 2 NADH + 2 H+ (R00421, EC 1.1.1.136). Catalysed by UDP-N-acetyl-D-glucosamine/UDP-N-acetyl-D-galactosamine dehydrogenase: FAY22_14230; UDP-N-acetyl-D-glucosamine dehydrogenase: FAY22_12120.
(2) UDP-N-acetyl-2-amino-2-deoxy-D-glucuronate <=> UDP-N-acetyl-D-galactosaminuronic acid (R08706, EC 5.1.3.45). Catalysed by UDP-N-acetylglucosamine/UDP-N-acetyl-alpha-D-glucosaminouronate 4-epimerase: FAY22_14225.
(3) From the substrate of step 1: UDP-N-acetyl-alpha-D-glucosamine <=> UDP-N-acetyl-D-galactosamine (R00418, EC 5.1.3.7). Catalysed by UDP-N-acetylglucosamine/UDP-N-acetyl-alpha-D-glucosaminouronate 4-epimerase: FAY22_14225.
(4) UDP-N-acetyl-D-galactosamine => UDP-N-acetyl-D-galactosaminuronic acid. UDP-N-acetyl-D-galactosamine + 2 NAD+ + H2O <=> UDP-N-acetyl-D-galactosaminuronic acid + 2 NADH + 2 H+ (R06894, EC 1.1.1.-). Catalysed by UDP-N-acetyl-D-glucosamine/UDP-N-acetyl-D-galactosamine dehydrogenase: FAY22_14230.

## GDP-L-Fuc biosynthesis, GDP-Man => GDP-L-Fuc (module M01016, complete in this genome)
(1) GDP-mannose => GDP-4-dehydro-6-deoxy-D-mannose. GDP-mannose <=> GDP-4-dehydro-6-deoxy-D-mannose + H2O (R00888, EC 4.2.1.47). Catalysed by GDPmannose 4,6-dehydratase: gmd (FAY22_13420).
(2) GDP-4-dehydro-6-deoxy-D-mannose => GDP-L-fucose. GDP-L-fucose + NADP+ <=> GDP-4-dehydro-6-deoxy-D-mannose + NADPH + H+ (R05692, EC 1.1.1.271). Catalysed by GDP-L-fucose synthase: FAY22_05685.

## CDP-Abe biosynthesis, Glc-1P => CDP-Abe (module M01030, partly present)
(1) D-Glucose 1-phosphate <=> CDP-glucose. CTP + D-Glucose 1-phosphate <=> Diphosphate + CDP-glucose (R00956, EC 2.7.7.33). Catalysed by glucose-1-phosphate cytidylyltransferase: rfbF (FAY22_09130).
(2) CDP-glucose => CDP-4-dehydro-6-deoxy-D-glucose. CDP-glucose <=> CDP-4-dehydro-6-deoxy-D-glucose + H2O (R02426, EC 4.2.1.45). Catalysed by CDP-glucose 4,6-dehydratase: rfbG (FAY22_09135).
(3) CDP-4-dehydro-6-deoxy-D-glucose => CDP-4-dehydro-3,6-dideoxy-D-glucose. CDP-4-dehydro-3,6-dideoxy-D-glucose + NAD+ + H2O <=> CDP-4-dehydro-6-deoxy-D-glucose + NADH + H+ (R03391, EC 1.17.1.1). Catalysed by CDP-4-dehydro-6-deoxyglucose reductase, E3: FAY22_11965. Alternatively: CDP-4-dehydro-3,6-dideoxy-D-glucose + NADP+ + H2O <=> CDP-4-dehydro-6-deoxy-D-glucose + NADPH + H+ (R03392, EC 1.17.1.1). Catalysed by CDP-4-dehydro-6-deoxyglucose reductase, E3: FAY22_11965.
(4) CDP-4-dehydro-3,6-dideoxy-D-glucose => CDP-abequose. Reaction R08711. No gene is listed for this step.

## UDP-ManNAc3NAcA biosynthesis, UDP-GlcNAc => UDP-ManNAc3NAcA (module M01035, partly present)
(1) UDP-N-acetyl-alpha-D-glucosamine => UDP-N-acetyl-2-amino-2-deoxy-D-glucuronate. Reaction R00421 (FAY22_14230, FAY22_12120), as in step 1 of module M01036.
(2) UDP-N-acetyl-2-amino-2-deoxy-D-glucuronate => UDP-2-acetamido-2-deoxy-alpha-D-ribo-hex-3-uluronate. UDP-N-acetyl-2-amino-2-deoxy-D-glucuronate + NAD+ <=> UDP-2-acetamido-2-deoxy-alpha-D-ribo-hex-3-uluronate + NADH + H+ (R10140, EC 1.1.1.335). Catalysed by UDP-N-acetyl-2-amino-2-deoxyglucuronate dehydrogenase: FAY22_12115.
(3) UDP-2-acetamido-2-deoxy-alpha-D-ribo-hex-3-uluronate => UDP-2-acetamido-3-amino-2,3-dideoxy-alpha-D-glucuronate. UDP-2-acetamido-2-deoxy-alpha-D-ribo-hex-3-uluronate + L-Glutamate <=> UDP-2-acetamido-3-amino-2,3-dideoxy-alpha-D-glucuronate + 2-Oxoglutarate (R10141, EC 2.6.1.98). Catalysed by UDP-2-acetamido-2-deoxy-ribo-hexuluronate aminotransferase: FAY22_12105.
(4) UDP-2-acetamido-3-amino-2,3-dideoxy-alpha-D-glucuronate => UDP-2,3-diacetamido-2,3-dideoxy-alpha-D-glucuronate. Acetyl-CoA + UDP-2-acetamido-3-amino-2,3-dideoxy-alpha-D-glucuronate <=> CoA + UDP-2,3-diacetamido-2,3-dideoxy-alpha-D-glucuronate (R10100, EC 2.3.1.201). Catalysed by UDP-2-acetamido-3-amino-2,3-dideoxy-glucuronate N-acetyltransferase: FAY22_12110.
(5) UDP-2,3-diacetamido-2,3-dideoxy-alpha-D-glucuronate => UDP-2,3-diacetamido-2,3-dideoxy-alpha-D-mannuronate. Reaction R09600. No gene is listed for this step.

## dTDP-L-Rha biosynthesis, Glc-1P => dTDP-L-Rha (module M00793, partly present)
(1) D-Glucose 1-phosphate => dTDP-glucose. dTTP + D-Glucose 1-phosphate <=> Diphosphate + dTDP-glucose (R02328, EC 2.7.7.24). Catalysed by glucose-1-phosphate thymidylyltransferase: rfbA (FAY22_13395).
(2) dTDP-glucose => dTDP-4-oxo-6-deoxy-D-glucose. dTDP-glucose <=> dTDP-4-oxo-6-deoxy-D-glucose + H2O (R06513, EC 4.2.1.46). Catalysed by dTDP-glucose 4,6-dehydratase: rfbB (FAY22_13405).
(3) dTDP-4-oxo-6-deoxy-D-glucose <=> dTDP-4-dehydro-beta-L-rhamnose (R06514, EC 5.1.3.13). Catalysed by dTDP-4-dehydrorhamnose 3,5-epimerase: rfbC (FAY22_13390), rfbC (FAY22_09145).
(4) dTDP-4-dehydro-beta-L-rhamnose => dTDP-L-rhamnose. Reaction R02777. No gene is listed for this step.

## Further reactions
* UDP-glucose => UDP-glucuronate. UDP-glucose + H2O + 2 NAD+ <=> UDP-glucuronate + 2 NADH + 2 H+ (R00286, EC 1.1.1.22). Catalysed by UDPglucose 6-dehydrogenase: FAY22_12645.
* UDP-N-acetyl-alpha-D-glucosamine <=> UDP-N-acetyl-D-mannosamine (R00420, EC 5.1.3.14). Catalysed by UDP-N-acetylglucosamine 2-epimerase (non-hydrolysing): FAY22_13310, FAY22_14100.
* D-Mannose 1-phosphate <=> GDP-mannose. GTP + D-Mannose 1-phosphate <=> Diphosphate + GDP-mannose (R00885, EC 2.7.7.13). Catalysed by mannose-1-phosphate guanylyltransferase / mannose-6-phosphate isomerase: FAY22_13425.
* D-Glucose 1-phosphate <=> UDP-glucose. UTP + D-Glucose 1-phosphate <=> Diphosphate + UDP-glucose (R00289, EC 2.7.7.9). Catalysed by UTP--glucose-1-phosphate uridylyltransferase: galU (FAY22_03105), galU (FAY22_06265).
* N-Acetyl-alpha-D-glucosamine 1-phosphate => UDP-N-acetyl-alpha-D-glucosamine. UTP + N-Acetyl-alpha-D-glucosamine 1-phosphate <=> Diphosphate + UDP-N-acetyl-alpha-D-glucosamine (R00416, EC 2.7.7.23). Catalysed by bifunctional UDP-N-acetylglucosamine pyrophosphorylase / glucosamine-1-phosphate N-acetyltransferase: glmU (FAY22_20445).

## Other genes on the map
* FAY22_19855: SDR family oxidoreductase [K01784; EC 5.1.3.2]
* galE (FAY22_05590): UDP-glucose 4-epimerase GalE [K01784; EC 5.1.3.2]
* FAY22_03115: glycosyltransferase [K01854; EC 5.4.99.9]

## Modules complete in this genome
* CMP-KDO biosynthesis, ribulose-5P => CMP-KDO (M00063)
* GDP-L-Fuc biosynthesis, GDP-Man => GDP-L-Fuc (M01016)
* UDP-GalNAcA biosynthesis, UDP-GlcNAc => UDP-GalNAcA (M01036)
